STAT1
Organism: Homo sapiens

Predicted complexes listed under this subunit:
1. STAT1, STAT2, IRF9, ZNF692 [hu.MAP2]
2. STAT1, STAT2, IRF9, DPP9, WARS2 [hu.MAP2]
3. STAT1, STAT2, IRF9, ZNF692, WARS2 [hu.MAP2]
4. STAT1, STAT2, IRF9, DPP9, ZNF692, WARS2 [hu.MAP2]
5. STAT1, STAT2, IRF9, SPRED2, DPP9, WARS2 [hu.MAP2]
6. STAT1, STAT2, IRF9, SPRED2, DPP9, ZNF692, WARS2 [hu.MAP2]
7. FBXO45, STAT1, STAT2, IRF9, DPP9, ZNF692, WARS2 [hu.MAP2]